Organism: Ziziphus jujuba
Source: PlantRegMap
Method: promoter scan with the factor's binding motif, no further support

Genes with the motif in their promoter (649):
LOC107403400, LOC107403425, LOC107403458, LOC107403460, LOC107403511, LOC107403538, LOC107403586, LOC107403739, LOC107403871, LOC107403921, LOC107403940, LOC107404024, LOC107404048, LOC107404062, LOC107404073, LOC107404114, LOC107404157, LOC107404287, LOC107404382, LOC107404559, LOC107404599, LOC107404668, LOC107404705, LOC107404840, LOC107404946,
LOC107404996, LOC107405001, LOC107405037, LOC107405100, LOC107405119, LOC107405141, LOC107405147, LOC107405163, LOC107405302, LOC107405371, LOC107405542, LOC107405553, LOC107405559, LOC107405571, LOC107405606, LOC107405612, LOC107405616, LOC107405716, LOC107405725, LOC107405810, LOC107405871, LOC107406000, LOC107406032, LOC107406287, LOC107406424,
LOC107406432, LOC107406537, LOC107406607, LOC107406715, LOC107406771, LOC107406857, LOC107406889, LOC107406900, LOC107407046, LOC107407161, LOC107407164, LOC107407170, LOC107407172, LOC107407178, LOC107407221, LOC107407244, LOC107407289, LOC107407313, LOC107407376, LOC107407430, LOC107407456, LOC107407490, LOC107407572, LOC107407754, LOC107407817,
LOC107407834, LOC107407853, LOC107407885, LOC107407936, LOC107407937, LOC107408020, LOC107408147, LOC107408220, LOC107408315, LOC107408316, LOC107408332, LOC107408348, LOC107408573, LOC107408637, LOC107408698, LOC107408811, LOC107408820, LOC107409022, LOC107409114, LOC107409360, LOC107409419, LOC107409488, LOC107409799, LOC107409922, LOC107410004,
LOC107410221, LOC107410226, LOC107410228, LOC107410250, LOC107410262, LOC107410435, LOC107410451, LOC107410519, LOC107410562, LOC107410613, LOC107410620, LOC107410625, LOC107410634, LOC107410713, LOC107410858, LOC107410872, LOC107410907, LOC107411043, LOC107411060, LOC107411165, LOC107411187, LOC107411204, LOC107411215, LOC107411239, LOC107411393,
LOC107411406, LOC107411420, LOC107411537, LOC107411555, LOC107411583, LOC107411586, LOC107411611, LOC107411645, LOC107411659, LOC107411671, LOC107411729, LOC107411735, LOC107411743, LOC107411745, LOC107411792, LOC107411793, LOC107411838, LOC107411894, LOC107412035, LOC107412080, LOC107412113, LOC107412136, LOC107412146, LOC107412160, LOC107412196,
LOC107412264, LOC107412288, LOC107412320, LOC107412325, LOC107412439, LOC107412458, LOC107412467, LOC107412468, LOC107412522, LOC107412601, LOC107412609, LOC107412635, LOC107412731, LOC107412763, LOC107412843, LOC107412911, LOC107412929, LOC107412960, LOC107412984, LOC107413025, LOC107413041, LOC107413043, LOC107413058, LOC107413210, LOC107413212,
LOC107413261, LOC107413280, LOC107413289, LOC107413338, LOC107413369, LOC107413373, LOC107413385, LOC107413481, LOC107413484, LOC107413561, LOC107413637, LOC107413643, LOC107413817, LOC107413846, LOC107413888, LOC107413965, LOC107414053, LOC107414073, LOC107414152, LOC107414167, LOC107414185, LOC107414193, LOC107414285, LOC107414337, LOC107414445,
LOC107414550, LOC107414551, LOC107414599, LOC107414675, LOC107414690, LOC107414697, LOC107414798, LOC107414807, LOC107414815, LOC107414839, LOC107414888, LOC107414943, LOC107414981, LOC107414982, LOC107415023, LOC107415052, LOC107415055, LOC107415251, LOC107415253, LOC107415345, LOC107415353, LOC107415355, LOC107415382, LOC107415449, LOC107415477,
LOC107415498, LOC107415510, LOC107415542, LOC107415604, LOC107415723, LOC107415730, LOC107415788, LOC107415869, LOC107415881, LOC107415901, LOC107415909, LOC107416005, LOC107416048, LOC107416049, LOC107416084, LOC107416122, LOC107416153, LOC107416248, LOC107416300, LOC107416304, LOC107416308, LOC107416310, LOC107416426, LOC107416452, LOC107416499,
LOC107416607, LOC107416745, LOC107416792, LOC107416836, LOC107416879, LOC107416969, LOC107416973, LOC107417003, LOC107417016, LOC107417089, LOC107417274, LOC107417382, LOC107417405, LOC107417427, LOC107417507, LOC107417567, LOC107417578, LOC107417603, LOC107417649, LOC107417662, LOC107417663, LOC107417686, LOC107417705, LOC107417739, LOC107417743,
LOC107417744, LOC107417766, LOC107417767, LOC107417796, LOC107417892, LOC107417926, LOC107417976, LOC107417986, LOC107418049, LOC107418067, LOC107418102, LOC107418137, LOC107418146, LOC107418164, LOC107418193, LOC107418217, LOC107418343, LOC107418344, LOC107418346, LOC107418372, LOC107418375, LOC107418376, LOC107418390, LOC107418394, LOC107418424,
LOC107418445, LOC107418448, LOC107418548, LOC107418552, LOC107418557, LOC107418573, LOC107418664, LOC107418694, LOC107418750, LOC107418763, LOC107418835, LOC107418854, LOC107418939, LOC107419019, LOC107419088, LOC107419096, LOC107419140, LOC107419223, LOC107419229, LOC107419231, LOC107419247, LOC107419251, LOC107419261, LOC107419364, LOC107419365,
LOC107419399, LOC107419404, LOC107419507, LOC107419522, LOC107419595, LOC107419596, LOC107419666, LOC107419693, LOC107419699, LOC107419741, LOC107419793, LOC107419795, LOC107419842, LOC107419850, LOC107419945, LOC107419968, LOC107419970, LOC107420055, LOC107420087, LOC107420097, LOC107420176, LOC107420201, LOC107420228, LOC107420249, LOC107420283,
LOC107420403, LOC107420435, LOC107420556, LOC107420563, LOC107420564, LOC107420590, LOC107420597, LOC107420685, LOC107420730, LOC107420749, LOC107420757, LOC107420817, LOC107420981, LOC107421013, LOC107421198, LOC107421206, LOC107421308, LOC107421337, LOC107421373, LOC107421381, LOC107421486, LOC107421581, LOC107421636, LOC107421637, LOC107421648,
LOC107421661, LOC107421804, LOC107421811, LOC107421832, LOC107421900, LOC107421911, LOC107421951, LOC107422021, LOC107422109, LOC107422119, LOC107422192, LOC107422200, LOC107422250, LOC107422271, LOC107422281, LOC107422313, LOC107422487, LOC107422547, LOC107422637, LOC107422704, LOC107422705, LOC107422752, LOC107422753, LOC107422792, LOC107422813,
LOC107422816, LOC107422839, LOC107422872, LOC107423028, LOC107423070, LOC107423121, LOC107423187, LOC107423190, LOC107423276, LOC107423381, LOC107423496, LOC107423506, LOC107423516, LOC107423527, LOC107423538, LOC107423565, LOC107423601, LOC107423611, LOC107423620, LOC107423626, LOC107423679, LOC107423698, LOC107423714, LOC107423717, LOC107423766,
LOC107423798, LOC107423862, LOC107423933, LOC107423935, LOC107423980, LOC107423981, LOC107423989, LOC107424108, LOC107424147, LOC107424150, LOC107424227, LOC107424252, LOC107424314, LOC107424342, LOC107424349, LOC107424421, LOC107424423, LOC107424458, LOC107424467, LOC107424473, LOC107424530, LOC107424553, LOC107424568, LOC107424610, LOC107424615,
LOC107424648, LOC107424746, LOC107424797, LOC107424801, LOC107424803, LOC107424870, LOC107424928, LOC107425102, LOC107425149, LOC107425155, LOC107425265, LOC107425270, LOC107425286, LOC107425312, LOC107425317, LOC107425419, LOC107425439, LOC107425444, LOC107425466, LOC107425519, LOC107425560, LOC107425637, LOC107425645, LOC107425697, LOC107425725,
LOC107425737, LOC107425741, LOC107425798, LOC107425807, LOC107425982, LOC107426155, LOC107426228, LOC107426334, LOC107426336, LOC107426342, LOC107426361, LOC107426486, LOC107426520, LOC107426530, LOC107426583, LOC107426592, LOC107426633, LOC107426661, LOC107426669, LOC107426776, LOC107426866, LOC107426959, LOC107426962, LOC107426972, LOC107427003,
LOC107427013, LOC107427041, LOC107427053, LOC107427078, LOC107427381, LOC107427435, LOC107427440, LOC107427631, LOC107427690, LOC107427812, LOC107427850, LOC107427934, LOC107427990, LOC107428123, LOC107428126, LOC107428161, LOC107428164, LOC107428167, LOC107428394, LOC107428432, LOC107428521, LOC107428524, LOC107428547, LOC107428551, LOC107428596,
LOC107428716, LOC107428751, LOC107428877, LOC107428881, LOC107428961, LOC107429047, LOC107429115, LOC107429152, LOC107429162, LOC107429170, LOC107429179, LOC107429191, LOC107429207, LOC107429285, LOC107429369, LOC107429619, LOC107429652, LOC107429712, LOC107429839, LOC107429840, LOC107430153, LOC107430225, LOC107430226, LOC107430239, LOC107430302,
LOC107430311, LOC107430371, LOC107430459, LOC107430551, LOC107430607, LOC107430653, LOC107430731, LOC107430860, LOC107430895, LOC107430906, LOC107430912, LOC107430966, LOC107430997, LOC107431046, LOC107431064, LOC107431214, LOC107431218, LOC107431356, LOC107431392, LOC107431535, LOC107431586, LOC107431692, LOC107431786, LOC107431816, LOC107431819,
LOC107431853, LOC107431877, LOC107431891, LOC107431943, LOC107432061, LOC107432142, LOC107432215, LOC107432253, LOC107432260, LOC107432312, LOC107432457, LOC107432466, LOC107432479, LOC107432859, LOC107432939, LOC107433013, LOC107433120, LOC107433168, LOC107433169, LOC107433193, LOC107433218, LOC107433235, LOC107433256, LOC107433283, LOC107433313,
LOC107433346, LOC107433550, LOC107433569, LOC107433644, LOC107433744, LOC107433809, LOC107433810, LOC107433888, LOC107433936, LOC107434123, LOC107434218, LOC107434314, LOC107434396, LOC107434561, LOC107434582, LOC107434629, LOC107434745, LOC107434760, LOC107434800, LOC107434811, LOC107434838, LOC107434879, LOC107434983, LOC107434992, LOC107435068,
LOC107435107, LOC107435162, LOC107435259, LOC107435309, LOC107435358, LOC107435377, LOC107435379, LOC107435464, LOC107435465, LOC107435580, LOC107435638, LOC107435833, LOC107435840, LOC107435844, LOC107435918, LOC107435962, TRNAG-GCC, TRNAK-UUU, TRNAN-GUU, TRNAP-AGG, TRNAQ-CUG, TRNAQ-UUG, TRNAR-CCG, TRNAR-UCG

Regulon: LOC107415133 targets
